Organism: Eucalyptus grandis
Source: MapMan bin assignment (MapMan 3, Phytozome 201)

Genes assigned to this bin (15):
EUGRSUZ_K01828 LOC104415290 LOC104420963 LOC104424934 LOC104425381 LOC104426034 LOC104426143 LOC104433681 LOC104433695 LOC104434497 LOC104442282 LOC104444449 LOC104445761 LOC104448972 LOC104450119

MapMan bin: development > squamosa promoter binding like (SPL)
Identifier: 33.3
Parent bin: development
